Fatty acid beta-oxidation in Tsukamurella sputi

Class: Lipid metabolism. Proteins placed by automatic annotation (unreviewed entries).

Member: 3-hydroxyacyl-CoA dehydrogenase (EC 1.1.1.35). Genes: FK268_19605 (A0A5C5RI49), FK268_20330 (A0A5C5RJI6)
  a (3S)-3-hydroxyacyl-CoA + NAD(+) = a 3-oxoacyl-CoA + NADH + H(+) [RHEA:22432]
